One subsystem of Gut microbiome atlas model msp_1143, a genome-scale metabolic model of unclassified Oscillibacter (metagenomic species pangenome msp_1143): 9 reactions.
The model file names no subsystems; reactions are grouped by the subsystem or pathway that their identifiers have in BiGG, VMH, KEGG or MetaCyc, so a group may be only a fragment of its pathway.

- H2O + Chitobiose → 2 N-Acetyl-D-glucosamine in the cytosol. Hexosaminidase (EC 3.2.1.52), no gene assigned.
- D-Glucosamine1-phosphate ⇌ D-Glucosamine phosphate in the cytosol. D-Glucosamine 1-phosphate 1,6-phosphomutase (EC 5.4.2.10, 5.4.2.2), no gene assigned.
- Acetyl-CoA + D-Glucosamine1-phosphate → CoA + H+ + N-Acetyl-D-glucosamine1-phosphate in the cytosol. Acetyl-CoA:D-glucosamine-1-phosphate N-acetyltransferase (EC 2.3.1.157, 2.3.1.4), no gene assigned.
- UTP + N-Acetyl-D-glucosamine1-phosphate ⇌ PPi + UDP-N-acetylglucosamine in the cytosol. UTP:N-acetyl-alpha-D-glucosamine-1-phosphate uridylyltransferase (EC 2.7.7.23), no gene assigned.
- UDP-N-acetylglucosamine ⇌ UDP-N-acetyl-D-mannosamine in the cytosol. UDP-N-acetyl-D-glucosamine 2-epimerase (EC 5.1.3.14), no gene assigned.
- H2O + UDP-N-acetyl-D-mannosamine → UDP + N-Acetyl-D-mannosamine in the cytosol. rxn01953 (EC 3.1.4.-, 5.1.3.14), no gene assigned.
- UDP-N-acetylglucosamine + Phosphoenolpyruvate ⇌ Phosphate + H+ + UDP-N-acetylglucosamine enolpyruvate in the cytosol. Phosphoenolpyruvate:UDP-N-acetyl-D-glucosamine (EC 2.5.1.7), no gene assigned.
- NADH + H+ + UDP-N-acetylglucosamine enolpyruvate → NAD + UDP-MurNAc in the cytosol. UDP-N-acetylmuramate:NADP+ oxidoreductase (EC 1.1.1.158), no gene assigned.
- NADPH + H+ + UDP-N-acetylglucosamine enolpyruvate → NADP + UDP-MurNAc in the cytosol. UDP-N-acetylmuramate:NADP+ oxidoreductase (EC 1.1.1.158), no gene assigned.

Subsystem: Amino sugar and nucleotide sugar metabolism